Organism: Homo sapiens
Modification: phosphorylation
Evidence: text mining, prediction, high-throughput screens or automatic expansion of pathway diagrams; not curated as such by hand; the effect may be indirect

Proteins and sites reported downstream:
- BRAF: Thr373 [NCI-PID; PMID 15632082]
- SOX2: Thr118 [Sparser; PMID 28607354]
- STAT1: Ser727 [REACH; PMID 18957053]

Upstream protein: RIT1
Protein name: GTP-binding protein Rit1